EMBL GEMs Hyphomonas oceanitis SCH89: Arginine and proline metabolism
Organism: Hyphomonas oceanitis SCH89
30 reactions and 30 genes.
The model file names no subsystems; reactions are grouped by the subsystem or pathway that their identifiers have in BiGG, VMH, KEGG or MetaCyc, so a group may be only a fragment of its pathway.

1. Acetylornithine transaminase (ACOTA), EC 2.6.1.11
   N2-Acetyl-L-ornithine + 2-Oxoglutarate <=> N-Acetyl-L-glutamate 5-semialdehyde + L-Glutamate  (cytosol)
   Genes: WP_035536027.1 or WP_035540332.1

2. N-acetyl-g-glutamyl-phosphate reductase (AGPR), EC 1.2.1.38
   N-Acetyl-L-glutamate 5-semialdehyde + NADP+ + Phosphate <=> N-Acetyl-L-glutamyl 5-phosphate + H+ + NADPH  (cytosol)
   Genes: WP_035537155.1

3. N-acetylornithine deacetylase (NACODA)
   N-Acetyl-L-glutamate 5-semialdehyde + H2O => Acetate + L-Glutamate 5-semialdehyde  (cytosol)

4. L-glutamate 5-semialdehyde dehydratase (spontaneous) (G5SADs)
   L-Glutamate 5-semialdehyde => 1-Pyrroline-5-carboxylate + H+ + H2O  (cytosol)
   Genes: none (spontaneous)

5. 1-pyrroline-5-carboxylate dehydrogenase (P5CD), EC 1.5.1.12
   1-Pyrroline-5-carboxylate + 2 H2O + NAD+ => L-Glutamate + H+ + NADH  (cytosol)
   Genes: WP_035535158.1

6. N-acetylglutamate synthase (ACGS), EC 2.3.1.1
   Acetyl-CoA + L-Glutamate => N-Acetyl-L-glutamate + CoA + H+  (cytosol)
   Genes: WP_035538301.1

7. Acetylglutamate kinase (ACGK), EC 2.7.2.8
   N-Acetyl-L-glutamate + ATP => N-Acetyl-L-glutamyl 5-phosphate + ADP  (cytosol)
   Genes: WP_035536496.1

8. Glutamate 5-kinase (GLU5K), EC 2.7.2.11
   ATP + L-Glutamate => ADP + L-Glutamate 5-phosphate  (cytosol)
   Genes: WP_035539221.1 or WP_035540793.1

9. Glutamate-5-semialdehyde dehydrogenase (G5SD), EC 1.2.1.41
   L-Glutamate 5-phosphate + H+ + NADPH => L-Glutamate 5-semialdehyde + NADP+ + Phosphate  (cytosol)
   Genes: WP_035536700.1

10. Pyrroline-5-carboxylate reductase (P5CR), EC 1.5.1.2
   1-Pyrroline-5-carboxylate + 2 H+ + NADPH => NADP+ + L-Proline  (cytosol)
   Genes: WP_035534680.1 or WP_035539223.1

11. Proline dehydrogenase (PROD2), EC 1.5.99.8
   FAD + L-Proline => 1-Pyrroline-5-carboxylate + FADH2 + H+  (cytosol)
   Genes: WP_035535158.1

12. Pyrroline-5-carboxylate reductase(nadh) (P5CRx), EC 1.5.99.8
   1-Pyrroline-5-carboxylate + 2 H+ + NADH => NAD+ + L-Proline  (cytosol)
   Genes: WP_035534680.1

13. Aminopeptidase (pro-gly) (AMPTASEPG)
   H2O + L-Prolinylglycine => Glycine + L-Proline  (cytosol)
   Genes: WP_035536174.1 or WP_035536834.1 or WP_035537901.1

14. Carbamoyl-phosphate synthase (glutamine-hydrolysing) (CBPS), EC 6.3.5.5
   2 ATP + L-Glutamine + H2O + Bicarbonate => 2 ADP + Carbamoyl phosphate + L-Glutamate + 2 H+ + Phosphate  (cytosol)
   Genes: WP_035534711.1 or WP_035534721.1 or (WP_035534711.1 and WP_035534721.1)

15. Ornithine carbamoyltransferase (OCBT), EC 2.1.3.3
   Carbamoyl phosphate + Ornithine <=> L-Citrulline + H+ + Phosphate  (cytosol)
   Genes: WP_035536017.1 or WP_035541727.1

16. Argininosuccinate synthase (ARGSS), EC 6.3.4.5
   L-Aspartate + ATP + L-Citrulline => AMP + N(omega)-(L-Arginino)succinate + H+ + Diphosphate  (cytosol)
   Genes: WP_035536394.1

17. Argininosuccinate lyase (ARGSL), EC 4.3.2.1
   N(omega)-(L-Arginino)succinate <=> L-Arginine + Fumarate  (cytosol)
   Genes: WP_035536330.1

18. Arginine succinyltransferase (AST), EC 2.3.1.109
   L-Arginine + Succinyl-CoA => CoA + H+ + N2-Succinyl-L-arginine  (cytosol)
   Genes: WP_035539083.1

19. Succinylarginine dihydrolase (SADH), EC 3.5.3.23
   2 H+ + 2 H2O + N2-Succinyl-L-arginine => CO2 + 2 Ammonium + N2-Succinyl-L-ornithine  (cytosol)
   Genes: WP_035539086.1 or WP_035540332.1

20. Succinylornithine transaminase (SOTA), EC 2.6.1.81
   2-Oxoglutarate + N2-Succinyl-L-ornithine => L-Glutamate + N2-Succinyl-L-glutamate 5-semialdehyde  (cytosol)
   Genes: WP_035536027.1 or WP_035539086.1 or WP_035540332.1

21. Succinylglutamic semialdehyde dehydrogenase (SGSAD), EC 1.2.1.71
   H2O + NAD+ + N2-Succinyl-L-glutamate 5-semialdehyde => 2 H+ + NADH + N2-Succinyl-L-glutamate  (cytosol)
   Genes: WP_035539085.1 or WP_035540340.1

22. Succinylglutamate desuccinylase (SGDS), EC 3.5.1.96
   H2O + N2-Succinyl-L-glutamate => L-Glutamate + Succinate  (cytosol)

23. Ornithine cyclodeaminase (ORNCD), EC 4.3.1.12
   Ornithine => Ammonium + L-Proline  (cytosol)
   Genes: WP_084146384.1

24. Ornithine Decarboxylase (ORNDC), EC 4.1.1.17
   H+ + Ornithine => CO2 + Putrescine  (cytosol)
   Genes: WP_035534802.1

25. Putrescine Transaminase (PTRCTA), EC 2.6.1.82
   2-Oxoglutarate + Putrescine => 4-Aminobutanal + L-Glutamate  (cytosol)

26. Aminobutyraldehyde dehydrogenase (ABUTD), EC 1.2.1.3
   4-Aminobutanal + H2O + NAD+ => 4-Aminobutanoate + 2 H+ + NADH  (cytosol)
   Genes: WP_035540725.1

27. 4-aminobutyrate transaminase (ABTA), EC 2.6.1.19
   4-Aminobutanoate + 2-Oxoglutarate => L-Glutamate + Succinic semialdehyde  (cytosol)
   Genes: WP_035540332.1

28. Succinate-semialdehyde dehydrogenase (NAD) (SSALx), EC 1.2.1.24
   H2O + NAD+ + Succinic semialdehyde => 2 H+ + NADH + Succinate  (cytosol)
   Genes: WP_035537063.1

29. Succinate-semialdehyde dehydrogenase (NADP) (SSALy), EC 1.2.1.79
   H2O + NADP+ + Succinic semialdehyde => 2 H+ + NADPH + Succinate  (cytosol)
   Genes: WP_035537063.1 or WP_035537414.1 or WP_035538030.1

30. Ornithine transaminase (ORNTA), EC 2.6.1.13
   2-Oxoglutarate + Ornithine => L-Glutamate + L-Glutamate 5-semialdehyde  (cytosol)
   Genes: WP_035540332.1